Lipid A biosynthesis in Mariniflexile TRM1-10

Genome GCF_003425985.1 (Bacteroidota); 9 of 9 orthologous groups present.

- LpxA, Acyl-[acyl carrier protein]--UDP-N-acetylglucosamine O-acyltransferase (COG1043; EC 2.3.1.129): CJ739_RS17115 (WP_117177518.1, 261 aa)
  a (3R)-hydroxyacyl-[ACP] + UDP-N-acetyl-alpha-D-glucosamine = a UDP-3-O-[(3R)-3-hydroxyacyl]-N-acetyl-alpha-D-glucosamine + holo-[ACP]
- LpxC, UDP-3-O-acyl-N-acetylglucosamine deacetylase (COG0774; EC 3.5.1.108): CJ739_RS17120 (WP_117177520.1, 468 aa)
  a UDP-3-O-[(3R)-3-hydroxyacyl]-N-acetyl-alpha-D-glucosamine + H2O = a UDP-3-O-[(3R)-3-hydroxyacyl]-alpha-D-glucosamine + acetate
- LpxD, UDP-3-O-[3-hydroxymyristoyl] glucosamine N-acyltransferase (COG1044; EC 2.3.1.191): CJ739_RS12805 (WP_117175960.1, 332 aa), CJ739_RS17105 (WP_117177514.1, 312 aa), CJ739_RS17125 (WP_117177522.1, 340 aa)
  a UDP-3-O-[(3R)-3-hydroxyacyl]-alpha-D-glucosamine + a (3R)-hydroxyacyl-[ACP] = a UDP-2-N,3-O-bis[(3R)-3-hydroxyacyl]-alpha-D-glucosamine + holo-[ACP] + H(+)
- LpxB, Lipid A disaccharide synthetase (COG0763; EC 2.4.1.182): CJ739_RS11310 (WP_117175353.1, 371 aa)
  a lipid X + a UDP-2-N,3-O-bis[(3R)-3-hydroxyacyl]-alpha-D-glucosamine = a lipid A disaccharide + UDP + H(+)
- LpxK, Tetraacyldisaccharide-1-P 4'-kinase (Lipid A 4'-kinase) (COG1663; EC 2.7.1.130): CJ739_RS03795 (WP_117172716.1, 334 aa)
  a lipid A disaccharide + ATP = a lipid IVA + ADP + H(+)
- KdsA, 3-deoxy-D-manno-octulosonic acid (KDO) 8-phosphate synthase (COG2877; EC 2.5.1.55): CJ739_RS13070 (WP_117178974.1, 272 aa)
  D-arabinose 5-phosphate + phosphoenolpyruvate + H2O = 3-deoxy-alpha-D-manno-2-octulosonate-8-phosphate + phosphate
- KdsB, CMP-2-keto-3-deoxyoctulosonic acid synthetase (COG1212; EC 2.7.7.38): CJ739_RS17475 (WP_117177647.1, 242 aa)
  3-deoxy-alpha-D-manno-oct-2-ulosonate + CTP = CMP-3-deoxy-beta-D-manno-octulosonate + diphosphate
- KdtA, 3-deoxy-D-manno-octulosonic-acid transferase (COG1519; EC 2.4.99.12;EC 2.4.99.13): CJ739_RS10165 (WP_117174945.1, 411 aa)
  a lipid IVA + CMP-3-deoxy-beta-D-manno-octulosonate = an alpha-Kdo-(2->6)-lipid IVA + CMP + H(+); an alpha-Kdo-(2->6)-lipid IVA + CMP-3-deoxy-beta-D-manno-octulosonate = an alpha-Kdo-(2->4)-alpha-Kdo-(2->6)-lipid IVA + CMP + H(+)
- LpxP, Palmitoleoyl-ACP: Kdo2-lipid-IV acyltransferase (COG1560; EC 2.3.1.242): CJ739_RS17650 (WP_117177713.1, 295 aa)
  (9Z)-hexadecenoyl-[ACP] + alpha-Kdo-(2->4)-alpha-Kdo-(2->6)-lipid IVA (E. coli) = (9Z)-hexadecenoyl-(Kdo)2-lipid IVA (E. coli) + holo-[ACP]
